1977869.3 (emmamglass/ProbioticsAndWomensHealth): Terpenoid backbone biosynthesis
Organism: Vagococcus vulneris
13 reactions and 12 genes.
The model file names no subsystems; reactions are grouped by the subsystem or pathway that their identifiers have in BiGG, VMH, KEGG or MetaCyc, so a group may be only a fragment of its pathway.
The model names genes by KEGG entries, such as vpi:BW732_04210. These are probably homologs, not this organism's own genes.

1. Cdp-Me Kinase (rxn27525_c), EC 2.7.1.148
   4--cytidine5-diphospho-2-C-methyl-D-erythritol + ATP <-> 2-phospho-4--cytidine5-diphospho-2-C-methyl-D-erythritol + ADP + H+  (cytosol)
   Genes: vpi:BW732_04210

2. Hydroxymethylglutaryl-Coa Reductase (rxn37685_c), EC 1.1.1.88
   Mevalonic acid + 2 NAD + CoA <-> 2 NADH + 2 H+ + HMG-CoA  (cytosol)
   Genes: vpi:BW732_03770

3. (E)-4-hydroxy-3-methylbut-2-en-1-yl diphosphate reductase (rxn26481_c), EC 1.17.1.2
   1-Hydroxy-2-methyl-2-butenyl 4-diphosphate + NADH + H+ -> H2O + NAD + DMAPP  (cytosol)
   Genes: mtho:MOTHE_c13140

4. (2E,6E)-farnesyl diphosphate synthetase (rxn38135_c), EC 2.5.1.1
   DMAPP + Isopentenyldiphosphate -> PPi + H+ + Geranyldiphosphate  (cytosol)
   Genes: vpi:BW732_09345

5. (2E,6E)-farnesyl diphosphate synthase (rxn38104_c), EC 2.5.1.10
   Geranyldiphosphate + Isopentenyldiphosphate -> PPi + H+ + Farnesyldiphosphate  (cytosol)
   Genes: vpi:BW732_09345

6. Heppp Synthase (rxn29019_c), EC 2.5.1.30
   4 Isopentenyldiphosphate + Farnesyldiphosphate -> all-trans-Heptaprenyl diphosphate + 4 PPi + 4 H+  (cytosol)
   Genes: lpil:LIP_3428 or vpi:BW732_06530 or vpi:BW732_04295 or vte:BHY08_00100

7. Trans,Trans-Farnesyl-Diphosphate:Isopentenyl-Diphosphate Farnesyltranstransferase (rxn38099_c), EC 2.5.1.29
   Isopentenyldiphosphate + Farnesyldiphosphate -> Geranylgeranyl diphosphate + PPi + H+  (cytosol)
   Genes: vpi:BW732_09345

8. Isopentenylpyrophosphate Isomerase (rxn19936_c), EC 5.3.3.2
   Isopentenyldiphosphate <-> DMAPP  (cytosol)
   Genes: vpi:BW732_03870

9. (E)-4-hydroxy-3-methylbut-2-en-1-yl diphosphate reductase (rxn19956_c), EC 1.17.1.2
   NADPH + H+ + 1-Hydroxy-2-methyl-2-butenyl 4-diphosphate -> H2O + NADP + Isopentenyldiphosphate  (cytosol)
   Genes: mtho:MOTHE_c13140

10. Di-Trans,Poly-Cis-Decaprenyl-Diphosphate:Isopentenyl-Diphosphate (rxn32376_c), EC 2.5.1.31
   trans,trans,cis-Geranylgeranyl diphosphate + 7 Isopentenyldiphosphate -> 7 PPi + 7 H+ + Bactoprenyl diphosphate  (cytosol)
   Genes: vpi:BW732_02530

11. Mevalonate Kinase (rxn20204_c), EC 2.7.1.36
   ATP + Mevalonic acid <-> ADP + H+ + 5-phosphomevalonate  (cytosol)

12. Atp:(R)-5-Phosphomevalonate Phosphotransferase (rxn20592_c), EC 2.7.4.2
   5-phosphomevalonate + ATP + H+ <-> ADP + 5-diphosphomevalonate  (cytosol)
   Genes: vpi:BW732_03865

13. Atp:(R)-5-Diphosphomevalonate Carboxy-Lyase (Adding Atp; Isopentenyl-Diphosphate-Forming) (rxn00829_c), EC 4.1.1.33
   5-diphosphomevalonate + ATP -> Isopentenyldiphosphate + ADP + Phosphate + CO2  (cytosol)
   Genes: vpi:BW732_03860